Glycogen biosynthesis in Pyrenophora teres f. teres 0-1

Class: Glycan biosynthesis. Proteins placed by automatic annotation (unreviewed entries).

Member: glycogen(starch) synthase (EC 2.4.1.11). Genes: PTT_15101 (E3RZL0)
  [(1->4)-alpha-D-glucosyl](n) + UDP-alpha-D-glucose = [(1->4)-alpha-D-glucosyl](n+1) + UDP + H(+) [RHEA:18549]
Other members. Genes: PTT_13236 (E3RVL9), PTT_13893 (E3RX15)
